coenzyme A biosynthesis I (prokaryotic)

Organism: Zea mays CML69
Source: MaizeGDB_E2P2_CML69 E2P2 pathway table (computationally predicted pathway/genome database)

Identifier: COA-PWY
Synonyms: CoA biosynthesis
Pathway class: Coenzyme A Biosynthesis
Linked pathways: (R)-4'-phosphopantothenate -> phosphopantothenate biosynthesis I; 3'-dephospho-CoA -> citrate lyase activation
Evidence in the reference record: experimental

Summary (from the reference record of this pathway):
General background: Coenzyme A (CoA) is a cofactor of ubiquitous occurrence in plants, bacteria and animals needed in a large number of enzymatic reactions central to intermediary metabolism, including the oxidation of fatty acids, carbohydrates, and amino acids. Coenzyme A is the common acyl carrier in prokaryotic and eukaryotic cells required for a multitude of reactions for both biosynthetic and degradative pathways amongst others forming derivatives that are key intermediates in energy metabolism [PMID 16415216]. The biosynthesis of CoA is of equal importance with regard to its recognition as a target for antibacterial drug discovery and to the association of human neurodegenerative disorder with mutations in pantothenate kinase [PMID 15893380]. About the pathway: The biosynthesis of CoA is carried out from pantothenate in five enzymatic steps. All of the enzymes involved have been recently identified in Arabidopsis thaliana and the metabolic sequence confirmed in vitro by combining the recombinant enzymes [PMID 12860978]. Pantothenate kinase, the enzyme catalyzing the first step, phosphorylates 4'-phosphopantothenate to 4'-phosphopantothenate followed by the addition of cysteine resulting in the formation of (R)-4'-phospho-N-pantothenoylcysteine (PPC). PPC is decarboxylated in the next reaction to 4'-phosphopantetheine and then in two successive reactions converted to CoA by the enzymatic action of 4'-phosphopantetheine adenylyltransferase and dephospho-CoA kinase [PMID 12860978] [PMID 12614618]. The reactions in the biosynthetic route towards CoA parallel the reaction sequence obtained in bacteria but differ regarding the functionality of the involved enzymes. In plants every step is catalyzed by single monofunctional enzymes, whereas in bacteria and mammals bifunctional enzymes are employed [PMID 16415216].

Reactions in order:
1. (R)-4'-phosphopantothenate + L-cysteine + CTP => (R)-4'-phosphopantothenoyl-L-cysteine + diphosphate + CMP + H+ (EC 6.3.2.5; P-PANTOCYSLIG-RXN)
   enzyme: phosphopantothenate--cysteine ligase (CTP), encoded by Zm00020ab184970, Zm00020ab421190
2. H+ + (R)-4'-phosphopantothenoyl-L-cysteine => 4'-phosphopantetheine + CO2 (EC 4.1.1.36; P-PANTOCYSDECARB-RXN)
   enzyme: phosphopantothenoylcysteine decarboxylase, encoded by Zm00020ab121460, Zm00020ab152140
3. H+ + 4'-phosphopantetheine + ATP => 3'-dephospho-CoA + diphosphate (EC 2.7.7.3; PANTEPADENYLYLTRAN-RXN)
   enzyme: pantetheine-phosphate adenylyltransferase, encoded by Zm00020ab234330, Zm00020ab305420
4. 3'-dephospho-CoA + ATP => coenzyme A + ADP + H+ (EC 2.7.1.24; DEPHOSPHOCOAKIN-RXN)
   enzyme: dephospho-CoA kinase, encoded by Zm00020ab041580, Zm00020ab345910

Genes (8): Zm00020ab184970, Zm00020ab421190, Zm00020ab121460, Zm00020ab152140, Zm00020ab234330, Zm00020ab305420, Zm00020ab041580, Zm00020ab345910
